XMP biosynthesis via de novo pathway in Cylindrobasidium torrendii FP15055 ss-10

Class: Purine metabolism. Proteins placed by automatic annotation (unreviewed entries).

Sub-pathway: XMP from IMP
Step 1 of 1: IMP dehydrogenase (EC 1.1.1.205). Genes: CYLTODRAFT_486605 (A0A0D7BRI7)
  IMP + NAD(+) + H2O = XMP + NADH + H(+) [RHEA:11708]
